L-proline degradation into L-glutamate in Haloferax sulfurifontis ATCC BAA-897

Class: Amino-acid degradation. Proteins placed by automatic annotation (unreviewed entries).

Sub-pathway: L-glutamate from L-proline
Step 1 of 2: proline dehydrogenase (EC 1.5.5.2). Genes: C441_10296 (M0I904), C441_01724 (M0IPC0)
  L-proline + a quinone = (S)-1-pyrroline-5-carboxylate + a quinol + H(+) [RHEA:23784]
